L-leucine biosynthesis in Ramularia collo-cygni

Class: Amino-acid biosynthesis. Proteins placed by automatic annotation (unreviewed entries).

Sub-pathway: L-leucine from 3-methyl-2-oxobutanoate
Step 2 of 4: 3-isopropylmalate dehydratase (EC 4.2.1.33). Genes: RCC_03531 (A0A2D3V5B0)
  (2R,3S)-3-isopropylmalate = (2S)-2-isopropylmalate [RHEA:32287]
Step 3 of 4: 3-isopropylmalate dehydrogenase (EC 1.1.1.85). Genes: RCC_06889 (A0A2D3UZT5), RCC_05642 (A0A2D3V854)
  (2R,3S)-3-isopropylmalate + NAD(+) = 4-methyl-2-oxopentanoate + CO2 + NADH [RHEA:32271]
